Prkar1a
Organism: Mus musculus (translated from human by orthology)
Modification: phosphorylation
Evidence: text mining, prediction, high-throughput screens or automatic expansion of pathway diagrams; not curated as such by hand; the effect may be indirect
Protein name: cAMP-dependent protein kinase type I-alpha regulatory subunit

Proteins and sites reported downstream:
Rela: Ser534 [REACH; PMID 28159925]; Ser538 [REACH; PMID 28159925]